Pathway: Glycolysis / Gluconeogenesis - Ruegeria conchae
KEGG pathway rcon00010
Organism: Ruegeria conchae (Prokaryotes > Bacteria > Alphaproteobacteria > Ruegeria)
Derived from the reference map by orthology, which does not show that the pathway is active here.
Class: Metabolism > Carbohydrate metabolism

Glycolysis is the process of converting glucose into pyruvate and generating small amounts of ATP (energy) and NADH (reducing power). It is a central pathway that produces important precursor metabolites: six-carbon compounds of glucose-6P and fructose-6P and three-carbon compounds of glycerone-P, glyceraldehyde-3P, glycerate-3P, phosphoenolpyruvate, and pyruvate. Acetyl-CoA, another important precursor metabolite, is produced by oxidative decarboxylation of pyruvate. When the enzyme genes of this pathway are examined in completely sequenced genomes, the reaction steps of three-carbon compounds from glycerone-P to pyruvate form a conserved core module, which is found in almost all organisms and which sometimes contains operon structures in bacterial genomes. Gluconeogenesis is a synthesis pathway of glucose from noncarbohydrate precursors. It is essentially a reversal of glycolysis with minor variations of alternative paths.

Gluconeogenesis, oxaloacetate => fructose-6P (module M00003, complete in this genome)
(1) Oxaloacetate => Phosphoenolpyruvate. ATP + Oxaloacetate <=> ADP + Phosphoenolpyruvate + CO2 (R00341, EC 4.1.1.49). Catalysed by phosphoenolpyruvate carboxykinase (ATP): K3740_04140.
(2) Phosphoenolpyruvate <=> 2-Phospho-D-glycerate. 2-Phospho-D-glycerate <=> Phosphoenolpyruvate + H2O (R00658, EC 4.2.1.11). Catalysed by enolase 1/2/3: eno (K3740_09895).
(3) 2-Phospho-D-glycerate <=> 3-Phospho-D-glycerate (R01518, EC 5.4.2.12). Catalysed by 2,3-bisphosphoglycerate-independent phosphoglycerate mutase: gpmI (K3740_21885).
(4) 3-Phospho-D-glycerate <=> 3-Phospho-D-glyceroyl phosphate. ATP + 3-Phospho-D-glycerate <=> ADP + 3-Phospho-D-glyceroyl phosphate (R01512, EC 2.7.2.3). Catalysed by phosphoglycerate kinase: K3740_10410.
(5) 3-Phospho-D-glyceroyl phosphate <=> D-Glyceraldehyde 3-phosphate. D-Glyceraldehyde 3-phosphate + Orthophosphate + NAD+ <=> 3-Phospho-D-glyceroyl phosphate + NADH + H+ (R01061, EC 1.2.1.12). Catalysed by glyceraldehyde 3-phosphate dehydrogenase (phosphorylating): gap (K3740_07805), gap (K3740_07815), K3740_14345.
(6) D-Glyceraldehyde 3-phosphate <=> Glycerone phosphate (R01015, EC 5.3.1.1). Catalysed by triosephosphate isomerase (TIM): tpiA (K3740_07650).
(7) Glycerone phosphate + D-Glyceraldehyde 3-phosphate <=> D-Fructose 1,6-bisphosphate. D-Fructose 1,6-bisphosphate <=> Glycerone phosphate + D-Glyceraldehyde 3-phosphate (R01068, EC 4.1.2.13). Catalysed by fructose-bisphosphate aldolase, class I: K3740_07985; fructose-bisphosphate aldolase, class II: K3740_17200.
(8) D-Fructose 1,6-bisphosphate => D-Fructose 6-phosphate. D-Fructose 1,6-bisphosphate + H2O <=> D-Fructose 6-phosphate + Orthophosphate (R00762, EC 3.1.3.11). Catalysed by fructose-1,6-bisphosphatase II / sedoheptulose-1,7-bisphosphatase: glpX (K3740_11090).

Pyruvate oxidation, pyruvate => acetyl-CoA (module M00307, complete in this genome)
(1) Pyruvate + Thiamin diphosphate => 2-(alpha-Hydroxyethyl)thiamine diphosphate. Pyruvate + Thiamin diphosphate <=> 2-(alpha-Hydroxyethyl)thiamine diphosphate + CO2 (R00014, EC 1.2.4.1). Catalysed by pyruvate dehydrogenase E1 component subunit alpha: pdhA (K3740_10420); pyruvate dehydrogenase E1 component subunit beta: K3740_10425.
(2) 2-(alpha-Hydroxyethyl)thiamine diphosphate + Enzyme N6-(lipoyl)lysine <=> [Dihydrolipoyllysine-residue acetyltransferase] S-acetyldihydrolipoyllysine + Thiamin diphosphate (R03270, EC 1.2.4.1). Catalysed by pyruvate dehydrogenase E1 component subunit alpha: pdhA; pyruvate dehydrogenase E1 component subunit beta: K3740_10425.
(3) [Dihydrolipoyllysine-residue acetyltransferase] S-acetyldihydrolipoyllysine <=> Acetyl-CoA + Enzyme N6-(dihydrolipoyl)lysine. Acetyl-CoA + Enzyme N6-(dihydrolipoyl)lysine <=> CoA + [Dihydrolipoyllysine-residue acetyltransferase] S-acetyldihydrolipoyllysine (R02569, EC 2.3.1.12). Catalysed by pyruvate dehydrogenase E2 component (dihydrolipoyllysine-residue acetyltransferase): K3740_10435.
Alternative to steps 1-3: Pyruvate => Acetyl-CoA. Pyruvate + CoA + NAD+ <=> Acetyl-CoA + CO2 + NADH + H+ (R00209, EC 1.2.1.104). Catalysed by pyruvate dehydrogenase E1 component subunit alpha: pdhA; pyruvate dehydrogenase E1 component subunit beta: K3740_10425; dihydrolipoyl dehydrogenase: lpdA (K3740_01420), lpdA (K3740_10340), lpdA (K3740_19395); pyruvate dehydrogenase E2 component (dihydrolipoyllysine-residue acetyltransferase): K3740_10435.
(4) Enzyme N6-(dihydrolipoyl)lysine <=> Enzyme N6-(lipoyl)lysine. Enzyme N6-(dihydrolipoyl)lysine + NAD+ <=> Enzyme N6-(lipoyl)lysine + NADH + H+ (R07618, EC 1.8.1.4). Catalysed by dihydrolipoyl dehydrogenase: lpdA.

Glycolysis (Embden-Meyerhof pathway), glucose => pyruvate (module M00001, partly present)
(1) alpha-D-Glucose => alpha-D-Glucose 6-phosphate. Reaction R01786 or R02189 or R09085. No gene is listed for this step.
(2) alpha-D-Glucose 6-phosphate <=> D-Fructose 6-phosphate (R13199, EC 5.3.1.9). Catalysed by glucose-6-phosphate isomerase: pgi (K3740_09295).
(3) D-Fructose 6-phosphate => D-Fructose 1,6-bisphosphate. Reaction R00756 or R05805. No gene is listed for this step.
(4) D-Fructose 1,6-bisphosphate <=> Glycerone phosphate + D-Glyceraldehyde 3-phosphate. Reaction R01068 (K3740_07985, K3740_17200), as in step 7 of module M00003.
(5) Glycerone phosphate <=> D-Glyceraldehyde 3-phosphate. Reaction R01015 (tpiA), as in step 6 of module M00003.
(6) D-Glyceraldehyde 3-phosphate <=> 3-Phospho-D-glyceroyl phosphate. Reaction R01061 (gap, K3740_14345), as in step 5 of module M00003.
(7) 3-Phospho-D-glyceroyl phosphate <=> 3-Phospho-D-glycerate. Reaction R01512 (K3740_10410), as in step 4 of module M00003.
(8) 3-Phospho-D-glycerate <=> 2-Phospho-D-glycerate. Reaction R01518 (gpmI), as in step 3 of module M00003.
(9) 2-Phospho-D-glycerate <=> Phosphoenolpyruvate. Reaction R00658 (eno), as in step 2 of module M00003.
(10) Phosphoenolpyruvate => Pyruvate. ATP + Pyruvate <=> ADP + Phosphoenolpyruvate (R00200, EC 2.7.1.40). Catalysed by pyruvate kinase: pyk (K3740_00800).

Further reactions
alpha-D-Glucose 6-phosphate <=> beta-D-Glucose 6-phosphate (R02739, EC 5.3.1.9). Catalysed by glucose-6-phosphate isomerase: pgi.
alpha-D-Glucose 6-phosphate <=> beta-D-Fructose 6-phosphate (R02740, EC 5.3.1.9). Catalysed by glucose-6-phosphate isomerase: pgi.
Pyruvate <=> Phosphoenolpyruvate. ATP + Pyruvate + Orthophosphate <=> AMP + Phosphoenolpyruvate + Diphosphate (R00206, EC 2.7.9.1). Catalysed by pyruvate, orthophosphate dikinase: K3740_06490.
Acetate => Acetyl-CoA. ATP + Acetate + CoA <=> AMP + Diphosphate + Acetyl-CoA (R00235, EC 6.2.1.1). Catalysed by acetyl-CoA synthetase: acs (K3740_07075), K3740_12045.
Acetaldehyde <=> Acetate. Acetaldehyde + NAD+ + H2O <=> Acetate + NADH + H+ (R00710, EC 1.2.1.3). Catalysed by aldehyde dehydrogenase (NAD+): K3740_16430, K3740_16590, K3740_16910.
Ethanol <=> Acetaldehyde. Ethanol + NAD+ <=> Acetaldehyde + NADH + H+ (R00754, EC 1.1.1.1). Catalysed by S-(hydroxymethyl)glutathione dehydrogenase / alcohol dehydrogenase: K3740_14615, K3740_17105.
D-Glucose 1-phosphate <=> alpha-D-Glucose 6-phosphate (R00959, EC 5.4.2.2). Catalysed by phosphomannomutase / phosphoglucomutase: K3740_13175.

Modules complete in this genome
Glycolysis, core module involving three-carbon compounds (M00002)
Gluconeogenesis, oxaloacetate => fructose-6P (M00003)
Pyruvate oxidation, pyruvate => acetyl-CoA (M00307)
